Glycerolipid metabolism in Schizosaccharomyces pombe (part 4 of 7)
Subsystem of ecModel (Yeast-Species-GEMs, ec_Schizosaccharomyces_pombe_GEM), a genome-scale metabolic model of Schizosaccharomyces pombe. It holds 716 reactions and 24 genes.

272. PC (1-18:0, 2-16:1) diacylglycerol (1-16:1, 2-18:1) acyltransferase, ER membrane (No1)
   diglyceride (1-16:1, 2-18:1) [endoplasmic reticulum membrane] + phosphatidylcholine (1-18:0, 2-16:1) [endoplasmic reticulum membrane] + 0.080221 prot_O94680 [cytoplasm] => triglyceride (1-16:1, 2-18:1, 3-16:1) [endoplasmic reticulum membrane] + 1-acylglycerophosphocholine (18:0) [endoplasmic reticulum membrane]
   Genes: LRO1 [PDAT_SCHPO]

273. PC (1-18:0, 2-18:1) diacylglycerol (1-16:1, 2-18:1) acyltransferase, ER membrane (reversible) (No1)
   triglyceride (1-16:1, 2-18:1, 3-18:1) [endoplasmic reticulum membrane] + 1-acylglycerophosphocholine (18:0) [endoplasmic reticulum membrane] + 0.080221 prot_O94680 [cytoplasm] => diglyceride (1-16:1, 2-18:1) [endoplasmic reticulum membrane] + phosphatidylcholine (1-18:0, 2-18:1) [endoplasmic reticulum membrane]
   Genes: LRO1 [PDAT_SCHPO]

274. PC (1-18:1, 2-16:1) diacylglycerol (1-16:1, 2-18:1) acyltransferase, ER membrane (No1)
   diglyceride (1-16:1, 2-18:1) [endoplasmic reticulum membrane] + phosphatidylcholine (1-18:1, 2-16:1) [endoplasmic reticulum membrane] + 0.080221 prot_O94680 [cytoplasm] => triglyceride (1-16:1, 2-18:1, 3-16:1) [endoplasmic reticulum membrane] + 1-acylglycerophosphocholine (18:1) [endoplasmic reticulum membrane]
   Genes: LRO1 [PDAT_SCHPO]

275. PC (1-18:1, 2-18:1) diacylglycerol (1-16:1, 2-18:1) acyltransferase, ER membrane (reversible) (No1)
   triglyceride (1-16:1, 2-18:1, 3-18:1) [endoplasmic reticulum membrane] + 1-acylglycerophosphocholine (18:1) [endoplasmic reticulum membrane] + 0.080221 prot_O94680 [cytoplasm] => diglyceride (1-16:1, 2-18:1) [endoplasmic reticulum membrane] + phosphatidylcholine (1-18:1, 2-18:1) [endoplasmic reticulum membrane]
   Genes: LRO1 [PDAT_SCHPO]

276. PC (1-16:0, 2-18:1) diacylglycerol (1-16:1, 2-18:1) acyltransferase, ER membrane (No1)
   diglyceride (1-16:1, 2-18:1) [endoplasmic reticulum membrane] + phosphatidylcholine (1-16:0, 2-18:1) [endoplasmic reticulum membrane] + 0.080221 prot_O94680 [cytoplasm] => triglyceride (1-16:1, 2-18:1, 3-18:1) [endoplasmic reticulum membrane] + 1-acylglycerophosphocholine (16:0) [endoplasmic reticulum membrane]
   Genes: LRO1 [PDAT_SCHPO]

277. PC (1-16:1, 2-18:1) diacylglycerol (1-16:1, 2-18:1) acyltransferase, ER membrane (reversible) (No1)
   triglyceride (1-16:1, 2-18:1, 3-18:1) [endoplasmic reticulum membrane] + 1-acylglycerophosphocholine (16:1) [endoplasmic reticulum membrane] + 0.080221 prot_O94680 [cytoplasm] => diglyceride (1-16:1, 2-18:1) [endoplasmic reticulum membrane] + phosphatidylcholine (1-16:1, 2-18:1) [endoplasmic reticulum membrane]
   Genes: LRO1 [PDAT_SCHPO]

278. PC (1-16:1, 2-18:1) diacylglycerol (1-16:1, 2-18:1) acyltransferase, ER membrane (No1)
   diglyceride (1-16:1, 2-18:1) [endoplasmic reticulum membrane] + phosphatidylcholine (1-16:1, 2-18:1) [endoplasmic reticulum membrane] + 0.080221 prot_O94680 [cytoplasm] => triglyceride (1-16:1, 2-18:1, 3-18:1) [endoplasmic reticulum membrane] + 1-acylglycerophosphocholine (16:1) [endoplasmic reticulum membrane]
   Genes: LRO1 [PDAT_SCHPO]

279. PC (1-16:1, 2-16:1) diacylglycerol (1-18:0, 2-18:1) acyltransferase, ER membrane (reversible) (No1)
   triglyceride (1-18:0, 2-18:1, 3-16:1) [endoplasmic reticulum membrane] + 1-acylglycerophosphocholine (16:1) [endoplasmic reticulum membrane] + 0.080221 prot_O94680 [cytoplasm] => diglyceride (1-18:0, 2-18:1) [endoplasmic reticulum membrane] + phosphatidylcholine (1-16:1, 2-16:1) [endoplasmic reticulum membrane]
   Genes: LRO1 [PDAT_SCHPO]

280. diacylglycerol acyltransferase (1-18:0, 2-18:1, 3-16:0), ER membrane (arm)
   palmitoyl-CoA + diglyceride (1-18:0, 2-18:1) => pmet_r_2373  (endoplasmic reticulum membrane)
   Genes: ARE1 [YCR048W] or ARE2 [AREH1_SCHPO] or DGA1 [DGAT2_SCHPO]

281. diacylglycerol acyltransferase (1-18:0, 2-18:1, 3-16:0), ER membrane (No1)
   2.69e-08 prot_P25628 [cytoplasm] + pmet_r_2373 [endoplasmic reticulum membrane] => CoA [endoplasmic reticulum membrane] + triglyceride (1-18:0, 2-18:1, 3-16:0) [endoplasmic reticulum membrane]
   Genes: ARE1 [YCR048W]

282. diacylglycerol acyltransferase (1-18:0, 2-18:1, 3-16:0), ER membrane (No2)
   2.69e-08 prot_Q10269 [cytoplasm] + pmet_r_2373 [endoplasmic reticulum membrane] => CoA [endoplasmic reticulum membrane] + triglyceride (1-18:0, 2-18:1, 3-16:0) [endoplasmic reticulum membrane]
   Genes: ARE2 [AREH1_SCHPO]

283. diacylglycerol acyltransferase (1-18:0, 2-18:1, 3-16:0), ER membrane (No3)
   0.00030193 prot_O74850 [cytoplasm] + pmet_r_2373 [endoplasmic reticulum membrane] => CoA [endoplasmic reticulum membrane] + triglyceride (1-18:0, 2-18:1, 3-16:0) [endoplasmic reticulum membrane]
   Genes: DGA1 [DGAT2_SCHPO]

284. diacylglycerol acyltransferase (1-18:0, 2-18:1, 3-16:1), ER membrane (arm)
   palmitoleoyl-CoA(4-) + diglyceride (1-18:0, 2-18:1) => pmet_r_2381  (endoplasmic reticulum membrane)
   Genes: ARE1 [YCR048W] or ARE2 [AREH1_SCHPO] or DGA1 [DGAT2_SCHPO]

285. diacylglycerol acyltransferase (1-18:0, 2-18:1, 3-16:1), ER membrane (No1)
   2.69e-08 prot_P25628 [cytoplasm] + pmet_r_2381 [endoplasmic reticulum membrane] => CoA [endoplasmic reticulum membrane] + triglyceride (1-18:0, 2-18:1, 3-16:1) [endoplasmic reticulum membrane]
   Genes: ARE1 [YCR048W]

286. PE (1-16:0, 2-16:1) diacylglycerol (1-18:0, 2-18:1) acyltransferase, ER membrane (reversible) (No1)
   triglyceride (1-18:0, 2-18:1, 3-16:1) [endoplasmic reticulum membrane] + 1-acylglycerophosphoethanolamine (16:0) [endoplasmic reticulum membrane] + 0.080221 prot_O94680 [cytoplasm] => diglyceride (1-18:0, 2-18:1) [endoplasmic reticulum membrane] + phosphatidylethanolamine (1-16:0, 2-16:1) [endoplasmic reticulum membrane]
   Genes: LRO1 [PDAT_SCHPO]

287. diacylglycerol acyltransferase (1-18:0, 2-18:1, 3-18:0), ER membrane (arm)
   stearoyl-CoA + diglyceride (1-18:0, 2-18:1) => pmet_r_2389  (endoplasmic reticulum membrane)
   Genes: ARE1 [YCR048W] or ARE2 [AREH1_SCHPO] or DGA1 [DGAT2_SCHPO]

288. diacylglycerol acyltransferase (1-18:0, 2-18:1, 3-18:0), ER membrane (No1)
   2.69e-08 prot_P25628 [cytoplasm] + pmet_r_2389 [endoplasmic reticulum membrane] => CoA [endoplasmic reticulum membrane] + triglyceride (1-18:0, 2-18:1, 3-18:0) [endoplasmic reticulum membrane]
   Genes: ARE1 [YCR048W]

289. diacylglycerol acyltransferase (1-18:0, 2-18:1, 3-18:0), ER membrane (No2)
   2.69e-08 prot_Q10269 [cytoplasm] + pmet_r_2389 [endoplasmic reticulum membrane] => CoA [endoplasmic reticulum membrane] + triglyceride (1-18:0, 2-18:1, 3-18:0) [endoplasmic reticulum membrane]
   Genes: ARE2 [AREH1_SCHPO]

290. diacylglycerol acyltransferase (1-18:0, 2-18:1, 3-18:0), ER membrane (No3)
   0.00030193 prot_O74850 [cytoplasm] + pmet_r_2389 [endoplasmic reticulum membrane] => CoA [endoplasmic reticulum membrane] + triglyceride (1-18:0, 2-18:1, 3-18:0) [endoplasmic reticulum membrane]
   Genes: DGA1 [DGAT2_SCHPO]

291. diacylglycerol acyltransferase (1-18:0, 2-18:1, 3-18:1), ER membrane (arm)
   oleoyl-CoA + diglyceride (1-18:0, 2-18:1) => pmet_r_2397  (endoplasmic reticulum membrane)
   Genes: ARE1 [YCR048W] or ARE2 [AREH1_SCHPO] or DGA1 [DGAT2_SCHPO]

292. diacylglycerol acyltransferase (1-18:0, 2-18:1, 3-18:1), ER membrane (No1)
   2.69e-08 prot_P25628 [cytoplasm] + pmet_r_2397 [endoplasmic reticulum membrane] => CoA [endoplasmic reticulum membrane] + triglyceride (1-18:0, 2-18:1, 3-18:1) [endoplasmic reticulum membrane]
   Genes: ARE1 [YCR048W]

293. PE (1-16:0, 2-18:1) diacylglycerol (1-18:0, 2-18:1) acyltransferase, ER membrane (reversible) (No1)
   triglyceride (1-18:0, 2-18:1, 3-18:1) [endoplasmic reticulum membrane] + 1-acylglycerophosphoethanolamine (16:0) [endoplasmic reticulum membrane] + 0.080221 prot_O94680 [cytoplasm] => diglyceride (1-18:0, 2-18:1) [endoplasmic reticulum membrane] + phosphatidylethanolamine (1-16:0, 2-18:1) [endoplasmic reticulum membrane]
   Genes: LRO1 [PDAT_SCHPO]

294. PE (1-16:0, 2-16:1) diacylglycerol (1-18:0, 2-18:1) acyltransferase, ER membrane (No1)
   diglyceride (1-18:0, 2-18:1) [endoplasmic reticulum membrane] + phosphatidylethanolamine (1-16:0, 2-16:1) [endoplasmic reticulum membrane] + 0.080221 prot_O94680 [cytoplasm] => triglyceride (1-18:0, 2-18:1, 3-16:1) [endoplasmic reticulum membrane] + 1-acylglycerophosphoethanolamine (16:0) [endoplasmic reticulum membrane]
   Genes: LRO1 [PDAT_SCHPO]

295. PE (1-16:1, 2-16:1) diacylglycerol (1-18:0, 2-18:1) acyltransferase, ER membrane (reversible) (No1)
   triglyceride (1-18:0, 2-18:1, 3-16:1) [endoplasmic reticulum membrane] + 1-acylglycerophosphoethanolamine (16:1) [endoplasmic reticulum membrane] + 0.080221 prot_O94680 [cytoplasm] => diglyceride (1-18:0, 2-18:1) [endoplasmic reticulum membrane] + phosphatidylethanolamine (1-16:1, 2-16:1) [endoplasmic reticulum membrane]
   Genes: LRO1 [PDAT_SCHPO]

296. PE (1-16:1, 2-16:1) diacylglycerol (1-18:0, 2-18:1) acyltransferase, ER membrane (No1)
   diglyceride (1-18:0, 2-18:1) [endoplasmic reticulum membrane] + phosphatidylethanolamine (1-16:1, 2-16:1) [endoplasmic reticulum membrane] + 0.080221 prot_O94680 [cytoplasm] => triglyceride (1-18:0, 2-18:1, 3-16:1) [endoplasmic reticulum membrane] + 1-acylglycerophosphoethanolamine (16:1) [endoplasmic reticulum membrane]
   Genes: LRO1 [PDAT_SCHPO]

297. PE (1-18:0, 2-16:1) diacylglycerol (1-18:0, 2-18:1) acyltransferase, ER membrane (reversible) (No1)
   triglyceride (1-18:0, 2-18:1, 3-16:1) [endoplasmic reticulum membrane] + 1-acylglycerophosphoethanolamine (18:0) [endoplasmic reticulum membrane] + 0.080221 prot_O94680 [cytoplasm] => diglyceride (1-18:0, 2-18:1) [endoplasmic reticulum membrane] + phosphatidylethanolamine (1-18:0, 2-16:1) [endoplasmic reticulum membrane]
   Genes: LRO1 [PDAT_SCHPO]

298. PE (1-18:0, 2-16:1) diacylglycerol (1-18:0, 2-18:1) acyltransferase, ER membrane (No1)
   diglyceride (1-18:0, 2-18:1) [endoplasmic reticulum membrane] + phosphatidylethanolamine (1-18:0, 2-16:1) [endoplasmic reticulum membrane] + 0.080221 prot_O94680 [cytoplasm] => triglyceride (1-18:0, 2-18:1, 3-16:1) [endoplasmic reticulum membrane] + 1-acylglycerophosphoethanolamine (18:0) [endoplasmic reticulum membrane]
   Genes: LRO1 [PDAT_SCHPO]

299. PE (1-18:1, 2-16:1) diacylglycerol (1-18:0, 2-18:1) acyltransferase, ER membrane (reversible) (No1)
   triglyceride (1-18:0, 2-18:1, 3-16:1) [endoplasmic reticulum membrane] + 1-acylglycerophosphoethanolamine (18:1) [endoplasmic reticulum membrane] + 0.080221 prot_O94680 [cytoplasm] => diglyceride (1-18:0, 2-18:1) [endoplasmic reticulum membrane] + phosphatidylethanolamine (1-18:1, 2-16:1) [endoplasmic reticulum membrane]
   Genes: LRO1 [PDAT_SCHPO]

300. PE (1-18:1, 2-16:1) diacylglycerol (1-18:0, 2-18:1) acyltransferase, ER membrane (No1)
   diglyceride (1-18:0, 2-18:1) [endoplasmic reticulum membrane] + phosphatidylethanolamine (1-18:1, 2-16:1) [endoplasmic reticulum membrane] + 0.080221 prot_O94680 [cytoplasm] => triglyceride (1-18:0, 2-18:1, 3-16:1) [endoplasmic reticulum membrane] + 1-acylglycerophosphoethanolamine (18:1) [endoplasmic reticulum membrane]
   Genes: LRO1 [PDAT_SCHPO]

301. PC (1-16:0, 2-16:1) diacylglycerol (1-18:0, 2-18:1) acyltransferase, ER membrane (reversible) (No1)
   triglyceride (1-18:0, 2-18:1, 3-16:1) [endoplasmic reticulum membrane] + 1-acylglycerophosphocholine (16:0) [endoplasmic reticulum membrane] + 0.080221 prot_O94680 [cytoplasm] => diglyceride (1-18:0, 2-18:1) [endoplasmic reticulum membrane] + phosphatidylcholine (1-16:0, 2-16:1) [endoplasmic reticulum membrane]
   Genes: LRO1 [PDAT_SCHPO]

302. PE (1-16:0, 2-18:1) diacylglycerol (1-18:0, 2-18:1) acyltransferase, ER membrane (No1)
   diglyceride (1-18:0, 2-18:1) [endoplasmic reticulum membrane] + phosphatidylethanolamine (1-16:0, 2-18:1) [endoplasmic reticulum membrane] + 0.080221 prot_O94680 [cytoplasm] => triglyceride (1-18:0, 2-18:1, 3-18:1) [endoplasmic reticulum membrane] + 1-acylglycerophosphoethanolamine (16:0) [endoplasmic reticulum membrane]
   Genes: LRO1 [PDAT_SCHPO]

303. PE (1-16:1, 2-18:1) diacylglycerol (1-18:0, 2-18:1) acyltransferase, ER membrane (reversible) (No1)
   triglyceride (1-18:0, 2-18:1, 3-18:1) [endoplasmic reticulum membrane] + 1-acylglycerophosphoethanolamine (16:1) [endoplasmic reticulum membrane] + 0.080221 prot_O94680 [cytoplasm] => diglyceride (1-18:0, 2-18:1) [endoplasmic reticulum membrane] + phosphatidylethanolamine (1-16:1, 2-18:1) [endoplasmic reticulum membrane]
   Genes: LRO1 [PDAT_SCHPO]

304. PE (1-16:1, 2-18:1) diacylglycerol (1-18:0, 2-18:1) acyltransferase, ER membrane (No1)
   diglyceride (1-18:0, 2-18:1) [endoplasmic reticulum membrane] + phosphatidylethanolamine (1-16:1, 2-18:1) [endoplasmic reticulum membrane] + 0.080221 prot_O94680 [cytoplasm] => triglyceride (1-18:0, 2-18:1, 3-18:1) [endoplasmic reticulum membrane] + 1-acylglycerophosphoethanolamine (16:1) [endoplasmic reticulum membrane]
   Genes: LRO1 [PDAT_SCHPO]

305. PE (1-18:0, 2-18:1) diacylglycerol (1-18:0, 2-18:1) acyltransferase, ER membrane (reversible) (No1)
   triglyceride (1-18:0, 2-18:1, 3-18:1) [endoplasmic reticulum membrane] + 1-acylglycerophosphoethanolamine (18:0) [endoplasmic reticulum membrane] + 0.080221 prot_O94680 [cytoplasm] => diglyceride (1-18:0, 2-18:1) [endoplasmic reticulum membrane] + phosphatidylethanolamine (1-18:0, 2-18:1) [endoplasmic reticulum membrane]
   Genes: LRO1 [PDAT_SCHPO]

306. PE (1-18:0, 2-18:1) diacylglycerol (1-18:0, 2-18:1) acyltransferase, ER membrane (No1)
   diglyceride (1-18:0, 2-18:1) [endoplasmic reticulum membrane] + phosphatidylethanolamine (1-18:0, 2-18:1) [endoplasmic reticulum membrane] + 0.080221 prot_O94680 [cytoplasm] => triglyceride (1-18:0, 2-18:1, 3-18:1) [endoplasmic reticulum membrane] + 1-acylglycerophosphoethanolamine (18:0) [endoplasmic reticulum membrane]
   Genes: LRO1 [PDAT_SCHPO]

307. PE (1-18:1, 2-18:1) diacylglycerol (1-18:0, 2-18:1) acyltransferase, ER membrane (reversible) (No1)
   triglyceride (1-18:0, 2-18:1, 3-18:1) [endoplasmic reticulum membrane] + 1-acylglycerophosphoethanolamine (18:1) [endoplasmic reticulum membrane] + 0.080221 prot_O94680 [cytoplasm] => diglyceride (1-18:0, 2-18:1) [endoplasmic reticulum membrane] + phosphatidylethanolamine (1-18:1, 2-18:1) [endoplasmic reticulum membrane]
   Genes: LRO1 [PDAT_SCHPO]

308. PE (1-18:1, 2-18:1) diacylglycerol (1-18:0, 2-18:1) acyltransferase, ER membrane (No1)
   diglyceride (1-18:0, 2-18:1) [endoplasmic reticulum membrane] + phosphatidylethanolamine (1-18:1, 2-18:1) [endoplasmic reticulum membrane] + 0.080221 prot_O94680 [cytoplasm] => triglyceride (1-18:0, 2-18:1, 3-18:1) [endoplasmic reticulum membrane] + 1-acylglycerophosphoethanolamine (18:1) [endoplasmic reticulum membrane]
   Genes: LRO1 [PDAT_SCHPO]

309. PC (1-16:0, 2-18:1) diacylglycerol (1-18:0, 2-18:1) acyltransferase, ER membrane (reversible) (No1)
   triglyceride (1-18:0, 2-18:1, 3-18:1) [endoplasmic reticulum membrane] + 1-acylglycerophosphocholine (16:0) [endoplasmic reticulum membrane] + 0.080221 prot_O94680 [cytoplasm] => diglyceride (1-18:0, 2-18:1) [endoplasmic reticulum membrane] + phosphatidylcholine (1-16:0, 2-18:1) [endoplasmic reticulum membrane]
   Genes: LRO1 [PDAT_SCHPO]

310. PC (1-16:0, 2-16:1) diacylglycerol (1-18:0, 2-18:1) acyltransferase, ER membrane (No1)
   diglyceride (1-18:0, 2-18:1) [endoplasmic reticulum membrane] + phosphatidylcholine (1-16:0, 2-16:1) [endoplasmic reticulum membrane] + 0.080221 prot_O94680 [cytoplasm] => triglyceride (1-18:0, 2-18:1, 3-16:1) [endoplasmic reticulum membrane] + 1-acylglycerophosphocholine (16:0) [endoplasmic reticulum membrane]
   Genes: LRO1 [PDAT_SCHPO]

311. PC (1-18:0, 2-16:1) diacylglycerol (1-18:0, 2-18:1) acyltransferase, ER membrane (reversible) (No1)
   triglyceride (1-18:0, 2-18:1, 3-16:1) [endoplasmic reticulum membrane] + 1-acylglycerophosphocholine (18:0) [endoplasmic reticulum membrane] + 0.080221 prot_O94680 [cytoplasm] => diglyceride (1-18:0, 2-18:1) [endoplasmic reticulum membrane] + phosphatidylcholine (1-18:0, 2-16:1) [endoplasmic reticulum membrane]
   Genes: LRO1 [PDAT_SCHPO]

312. PC (1-16:1, 2-16:1) diacylglycerol (1-18:0, 2-18:1) acyltransferase, ER membrane (No1)
   diglyceride (1-18:0, 2-18:1) [endoplasmic reticulum membrane] + phosphatidylcholine (1-16:1, 2-16:1) [endoplasmic reticulum membrane] + 0.080221 prot_O94680 [cytoplasm] => triglyceride (1-18:0, 2-18:1, 3-16:1) [endoplasmic reticulum membrane] + 1-acylglycerophosphocholine (16:1) [endoplasmic reticulum membrane]
   Genes: LRO1 [PDAT_SCHPO]

313. PC (1-18:1, 2-16:1) diacylglycerol (1-18:0, 2-18:1) acyltransferase, ER membrane (reversible) (No1)
   triglyceride (1-18:0, 2-18:1, 3-16:1) [endoplasmic reticulum membrane] + 1-acylglycerophosphocholine (18:1) [endoplasmic reticulum membrane] + 0.080221 prot_O94680 [cytoplasm] => diglyceride (1-18:0, 2-18:1) [endoplasmic reticulum membrane] + phosphatidylcholine (1-18:1, 2-16:1) [endoplasmic reticulum membrane]
   Genes: LRO1 [PDAT_SCHPO]

314. PC (1-18:0, 2-16:1) diacylglycerol (1-18:0, 2-18:1) acyltransferase, ER membrane (No1)
   diglyceride (1-18:0, 2-18:1) [endoplasmic reticulum membrane] + phosphatidylcholine (1-18:0, 2-16:1) [endoplasmic reticulum membrane] + 0.080221 prot_O94680 [cytoplasm] => triglyceride (1-18:0, 2-18:1, 3-16:1) [endoplasmic reticulum membrane] + 1-acylglycerophosphocholine (18:0) [endoplasmic reticulum membrane]
   Genes: LRO1 [PDAT_SCHPO]

315. PC (1-18:0, 2-18:1) diacylglycerol (1-18:0, 2-18:1) acyltransferase, ER membrane (reversible) (No1)
   triglyceride (1-18:0, 2-18:1, 3-18:1) [endoplasmic reticulum membrane] + 1-acylglycerophosphocholine (18:0) [endoplasmic reticulum membrane] + 0.080221 prot_O94680 [cytoplasm] => diglyceride (1-18:0, 2-18:1) [endoplasmic reticulum membrane] + phosphatidylcholine (1-18:0, 2-18:1) [endoplasmic reticulum membrane]
   Genes: LRO1 [PDAT_SCHPO]

316. PC (1-18:1, 2-16:1) diacylglycerol (1-18:0, 2-18:1) acyltransferase, ER membrane (No1)
   diglyceride (1-18:0, 2-18:1) [endoplasmic reticulum membrane] + phosphatidylcholine (1-18:1, 2-16:1) [endoplasmic reticulum membrane] + 0.080221 prot_O94680 [cytoplasm] => triglyceride (1-18:0, 2-18:1, 3-16:1) [endoplasmic reticulum membrane] + 1-acylglycerophosphocholine (18:1) [endoplasmic reticulum membrane]
   Genes: LRO1 [PDAT_SCHPO]

317. PC (1-18:1, 2-18:1) diacylglycerol (1-18:0, 2-18:1) acyltransferase, ER membrane (reversible) (No1)
   triglyceride (1-18:0, 2-18:1, 3-18:1) [endoplasmic reticulum membrane] + 1-acylglycerophosphocholine (18:1) [endoplasmic reticulum membrane] + 0.080221 prot_O94680 [cytoplasm] => diglyceride (1-18:0, 2-18:1) [endoplasmic reticulum membrane] + phosphatidylcholine (1-18:1, 2-18:1) [endoplasmic reticulum membrane]
   Genes: LRO1 [PDAT_SCHPO]

318. PC (1-16:0, 2-18:1) diacylglycerol (1-18:0, 2-18:1) acyltransferase, ER membrane (No1)
   diglyceride (1-18:0, 2-18:1) [endoplasmic reticulum membrane] + phosphatidylcholine (1-16:0, 2-18:1) [endoplasmic reticulum membrane] + 0.080221 prot_O94680 [cytoplasm] => triglyceride (1-18:0, 2-18:1, 3-18:1) [endoplasmic reticulum membrane] + 1-acylglycerophosphocholine (16:0) [endoplasmic reticulum membrane]
   Genes: LRO1 [PDAT_SCHPO]

319. PC (1-16:1, 2-18:1) diacylglycerol (1-18:0, 2-18:1) acyltransferase, ER membrane (reversible) (No1)
   triglyceride (1-18:0, 2-18:1, 3-18:1) [endoplasmic reticulum membrane] + 1-acylglycerophosphocholine (16:1) [endoplasmic reticulum membrane] + 0.080221 prot_O94680 [cytoplasm] => diglyceride (1-18:0, 2-18:1) [endoplasmic reticulum membrane] + phosphatidylcholine (1-16:1, 2-18:1) [endoplasmic reticulum membrane]
   Genes: LRO1 [PDAT_SCHPO]

320. PC (1-16:1, 2-18:1) diacylglycerol (1-18:0, 2-18:1) acyltransferase, ER membrane (No1)
   diglyceride (1-18:0, 2-18:1) [endoplasmic reticulum membrane] + phosphatidylcholine (1-16:1, 2-18:1) [endoplasmic reticulum membrane] + 0.080221 prot_O94680 [cytoplasm] => triglyceride (1-18:0, 2-18:1, 3-18:1) [endoplasmic reticulum membrane] + 1-acylglycerophosphocholine (16:1) [endoplasmic reticulum membrane]
   Genes: LRO1 [PDAT_SCHPO]

321. PC (1-16:1, 2-16:1) diacylglycerol (1-18:1, 2-18:1) acyltransferase, ER membrane (reversible) (No1)
   triglyceride (1-18:1, 2-18:1, 3-16:1) [endoplasmic reticulum membrane] + 1-acylglycerophosphocholine (16:1) [endoplasmic reticulum membrane] + 0.080221 prot_O94680 [cytoplasm] => diglyceride (1-18:1, 2-18:1) [endoplasmic reticulum membrane] + phosphatidylcholine (1-16:1, 2-16:1) [endoplasmic reticulum membrane]
   Genes: LRO1 [PDAT_SCHPO]

322. diacylglycerol acyltransferase (1-18:1, 2-18:1, 3-16:0), ER membrane (arm)
   palmitoyl-CoA + diglyceride (1-18:1, 2-18:1) => pmet_r_2375  (endoplasmic reticulum membrane)
   Genes: ARE1 [YCR048W] or ARE2 [AREH1_SCHPO] or DGA1 [DGAT2_SCHPO]

323. diacylglycerol acyltransferase (1-18:1, 2-18:1, 3-16:0), ER membrane (No1)
   2.69e-08 prot_P25628 [cytoplasm] + pmet_r_2375 [endoplasmic reticulum membrane] => CoA [endoplasmic reticulum membrane] + triglyceride (1-18:1, 2-18:1, 3-16:0) [endoplasmic reticulum membrane]
   Genes: ARE1 [YCR048W]

324. diacylglycerol acyltransferase (1-18:1, 2-18:1, 3-16:0), ER membrane (No2)
   2.69e-08 prot_Q10269 [cytoplasm] + pmet_r_2375 [endoplasmic reticulum membrane] => CoA [endoplasmic reticulum membrane] + triglyceride (1-18:1, 2-18:1, 3-16:0) [endoplasmic reticulum membrane]
   Genes: ARE2 [AREH1_SCHPO]

325. diacylglycerol acyltransferase (1-18:1, 2-18:1, 3-16:0), ER membrane (No3)
   0.00030193 prot_O74850 [cytoplasm] + pmet_r_2375 [endoplasmic reticulum membrane] => CoA [endoplasmic reticulum membrane] + triglyceride (1-18:1, 2-18:1, 3-16:0) [endoplasmic reticulum membrane]
   Genes: DGA1 [DGAT2_SCHPO]

326. diacylglycerol acyltransferase (1-18:1, 2-18:1, 3-16:1), ER membrane (arm)
   palmitoleoyl-CoA(4-) + diglyceride (1-18:1, 2-18:1) => pmet_r_2383  (endoplasmic reticulum membrane)
   Genes: ARE1 [YCR048W] or ARE2 [AREH1_SCHPO] or DGA1 [DGAT2_SCHPO]

327. diacylglycerol acyltransferase (1-18:1, 2-18:1, 3-16:1), ER membrane (No1)
   2.69e-08 prot_P25628 [cytoplasm] + pmet_r_2383 [endoplasmic reticulum membrane] => CoA [endoplasmic reticulum membrane] + triglyceride (1-18:1, 2-18:1, 3-16:1) [endoplasmic reticulum membrane]
   Genes: ARE1 [YCR048W]

328. PE (1-16:0, 2-16:1) diacylglycerol (1-18:1, 2-18:1) acyltransferase, ER membrane (reversible) (No1)
   triglyceride (1-18:1, 2-18:1, 3-16:1) [endoplasmic reticulum membrane] + 1-acylglycerophosphoethanolamine (16:0) [endoplasmic reticulum membrane] + 0.080221 prot_O94680 [cytoplasm] => diglyceride (1-18:1, 2-18:1) [endoplasmic reticulum membrane] + phosphatidylethanolamine (1-16:0, 2-16:1) [endoplasmic reticulum membrane]
   Genes: LRO1 [PDAT_SCHPO]

329. diacylglycerol acyltransferase (1-18:1, 2-18:1, 3-18:0), ER membrane (arm)
   stearoyl-CoA + diglyceride (1-18:1, 2-18:1) => pmet_r_2391  (endoplasmic reticulum membrane)
   Genes: ARE1 [YCR048W] or ARE2 [AREH1_SCHPO] or DGA1 [DGAT2_SCHPO]

330. diacylglycerol acyltransferase (1-18:1, 2-18:1, 3-18:0), ER membrane (No1)
   2.69e-08 prot_P25628 [cytoplasm] + pmet_r_2391 [endoplasmic reticulum membrane] => CoA [endoplasmic reticulum membrane] + triglyceride (1-18:1, 2-18:1, 3-18:0) [endoplasmic reticulum membrane]
   Genes: ARE1 [YCR048W]

331. diacylglycerol acyltransferase (1-18:1, 2-18:1, 3-18:0), ER membrane (No2)
   2.69e-08 prot_Q10269 [cytoplasm] + pmet_r_2391 [endoplasmic reticulum membrane] => CoA [endoplasmic reticulum membrane] + triglyceride (1-18:1, 2-18:1, 3-18:0) [endoplasmic reticulum membrane]
   Genes: ARE2 [AREH1_SCHPO]

332. diacylglycerol acyltransferase (1-18:1, 2-18:1, 3-18:0), ER membrane (No3)
   0.00030193 prot_O74850 [cytoplasm] + pmet_r_2391 [endoplasmic reticulum membrane] => CoA [endoplasmic reticulum membrane] + triglyceride (1-18:1, 2-18:1, 3-18:0) [endoplasmic reticulum membrane]
   Genes: DGA1 [DGAT2_SCHPO]

333. diacylglycerol acyltransferase (1-18:1, 2-18:1, 3-18:1), ER membrane (arm)
   oleoyl-CoA + diglyceride (1-18:1, 2-18:1) => pmet_r_2399  (endoplasmic reticulum membrane)
   Genes: ARE1 [YCR048W] or ARE2 [AREH1_SCHPO] or DGA1 [DGAT2_SCHPO]

334. diacylglycerol acyltransferase (1-18:1, 2-18:1, 3-18:1), ER membrane (No1)
   2.69e-08 prot_P25628 [cytoplasm] + pmet_r_2399 [endoplasmic reticulum membrane] => CoA [endoplasmic reticulum membrane] + triglyceride (1-18:1, 2-18:1, 3-18:1) [endoplasmic reticulum membrane]
   Genes: ARE1 [YCR048W]

335. PE (1-16:0, 2-18:1) diacylglycerol (1-18:1, 2-18:1) acyltransferase, ER membrane (reversible) (No1)
   triglyceride (1-18:1, 2-18:1, 3-18:1) [endoplasmic reticulum membrane] + 1-acylglycerophosphoethanolamine (16:0) [endoplasmic reticulum membrane] + 0.080221 prot_O94680 [cytoplasm] => diglyceride (1-18:1, 2-18:1) [endoplasmic reticulum membrane] + phosphatidylethanolamine (1-16:0, 2-18:1) [endoplasmic reticulum membrane]
   Genes: LRO1 [PDAT_SCHPO]

336. PE (1-16:0, 2-16:1) diacylglycerol (1-18:1, 2-18:1) acyltransferase, ER membrane (No1)
   diglyceride (1-18:1, 2-18:1) [endoplasmic reticulum membrane] + phosphatidylethanolamine (1-16:0, 2-16:1) [endoplasmic reticulum membrane] + 0.080221 prot_O94680 [cytoplasm] => triglyceride (1-18:1, 2-18:1, 3-16:1) [endoplasmic reticulum membrane] + 1-acylglycerophosphoethanolamine (16:0) [endoplasmic reticulum membrane]
   Genes: LRO1 [PDAT_SCHPO]

337. PE (1-16:1, 2-16:1) diacylglycerol (1-18:1, 2-18:1) acyltransferase, ER membrane (reversible) (No1)
   triglyceride (1-18:1, 2-18:1, 3-16:1) [endoplasmic reticulum membrane] + 1-acylglycerophosphoethanolamine (16:1) [endoplasmic reticulum membrane] + 0.080221 prot_O94680 [cytoplasm] => diglyceride (1-18:1, 2-18:1) [endoplasmic reticulum membrane] + phosphatidylethanolamine (1-16:1, 2-16:1) [endoplasmic reticulum membrane]
   Genes: LRO1 [PDAT_SCHPO]

338. PE (1-16:1, 2-16:1) diacylglycerol (1-18:1, 2-18:1) acyltransferase, ER membrane (No1)
   diglyceride (1-18:1, 2-18:1) [endoplasmic reticulum membrane] + phosphatidylethanolamine (1-16:1, 2-16:1) [endoplasmic reticulum membrane] + 0.080221 prot_O94680 [cytoplasm] => triglyceride (1-18:1, 2-18:1, 3-16:1) [endoplasmic reticulum membrane] + 1-acylglycerophosphoethanolamine (16:1) [endoplasmic reticulum membrane]
   Genes: LRO1 [PDAT_SCHPO]

339. PE (1-18:0, 2-16:1) diacylglycerol (1-18:1, 2-18:1) acyltransferase, ER membrane (reversible) (No1)
   triglyceride (1-18:1, 2-18:1, 3-16:1) [endoplasmic reticulum membrane] + 1-acylglycerophosphoethanolamine (18:0) [endoplasmic reticulum membrane] + 0.080221 prot_O94680 [cytoplasm] => diglyceride (1-18:1, 2-18:1) [endoplasmic reticulum membrane] + phosphatidylethanolamine (1-18:0, 2-16:1) [endoplasmic reticulum membrane]
   Genes: LRO1 [PDAT_SCHPO]

340. PE (1-18:0, 2-16:1) diacylglycerol (1-18:1, 2-18:1) acyltransferase, ER membrane (No1)
   diglyceride (1-18:1, 2-18:1) [endoplasmic reticulum membrane] + phosphatidylethanolamine (1-18:0, 2-16:1) [endoplasmic reticulum membrane] + 0.080221 prot_O94680 [cytoplasm] => triglyceride (1-18:1, 2-18:1, 3-16:1) [endoplasmic reticulum membrane] + 1-acylglycerophosphoethanolamine (18:0) [endoplasmic reticulum membrane]
   Genes: LRO1 [PDAT_SCHPO]

341. PE (1-18:1, 2-16:1) diacylglycerol (1-18:1, 2-18:1) acyltransferase, ER membrane (reversible) (No1)
   triglyceride (1-18:1, 2-18:1, 3-16:1) [endoplasmic reticulum membrane] + 1-acylglycerophosphoethanolamine (18:1) [endoplasmic reticulum membrane] + 0.080221 prot_O94680 [cytoplasm] => diglyceride (1-18:1, 2-18:1) [endoplasmic reticulum membrane] + phosphatidylethanolamine (1-18:1, 2-16:1) [endoplasmic reticulum membrane]
   Genes: LRO1 [PDAT_SCHPO]

342. PE (1-18:1, 2-16:1) diacylglycerol (1-18:1, 2-18:1) acyltransferase, ER membrane (No1)
   diglyceride (1-18:1, 2-18:1) [endoplasmic reticulum membrane] + phosphatidylethanolamine (1-18:1, 2-16:1) [endoplasmic reticulum membrane] + 0.080221 prot_O94680 [cytoplasm] => triglyceride (1-18:1, 2-18:1, 3-16:1) [endoplasmic reticulum membrane] + 1-acylglycerophosphoethanolamine (18:1) [endoplasmic reticulum membrane]
   Genes: LRO1 [PDAT_SCHPO]

343. PC (1-16:0, 2-16:1) diacylglycerol (1-18:1, 2-18:1) acyltransferase, ER membrane (reversible) (No1)
   triglyceride (1-18:1, 2-18:1, 3-16:1) [endoplasmic reticulum membrane] + 1-acylglycerophosphocholine (16:0) [endoplasmic reticulum membrane] + 0.080221 prot_O94680 [cytoplasm] => diglyceride (1-18:1, 2-18:1) [endoplasmic reticulum membrane] + phosphatidylcholine (1-16:0, 2-16:1) [endoplasmic reticulum membrane]
   Genes: LRO1 [PDAT_SCHPO]

344. PE (1-16:0, 2-18:1) diacylglycerol (1-18:1, 2-18:1) acyltransferase, ER membrane (No1)
   diglyceride (1-18:1, 2-18:1) [endoplasmic reticulum membrane] + phosphatidylethanolamine (1-16:0, 2-18:1) [endoplasmic reticulum membrane] + 0.080221 prot_O94680 [cytoplasm] => triglyceride (1-18:1, 2-18:1, 3-18:1) [endoplasmic reticulum membrane] + 1-acylglycerophosphoethanolamine (16:0) [endoplasmic reticulum membrane]
   Genes: LRO1 [PDAT_SCHPO]

345. PE (1-16:1, 2-18:1) diacylglycerol (1-18:1, 2-18:1) acyltransferase, ER membrane (reversible) (No1)
   triglyceride (1-18:1, 2-18:1, 3-18:1) [endoplasmic reticulum membrane] + 1-acylglycerophosphoethanolamine (16:1) [endoplasmic reticulum membrane] + 0.080221 prot_O94680 [cytoplasm] => diglyceride (1-18:1, 2-18:1) [endoplasmic reticulum membrane] + phosphatidylethanolamine (1-16:1, 2-18:1) [endoplasmic reticulum membrane]
   Genes: LRO1 [PDAT_SCHPO]

346. PE (1-16:1, 2-18:1) diacylglycerol (1-18:1, 2-18:1) acyltransferase, ER membrane (No1)
   diglyceride (1-18:1, 2-18:1) [endoplasmic reticulum membrane] + phosphatidylethanolamine (1-16:1, 2-18:1) [endoplasmic reticulum membrane] + 0.080221 prot_O94680 [cytoplasm] => triglyceride (1-18:1, 2-18:1, 3-18:1) [endoplasmic reticulum membrane] + 1-acylglycerophosphoethanolamine (16:1) [endoplasmic reticulum membrane]
   Genes: LRO1 [PDAT_SCHPO]

347. PE (1-18:0, 2-18:1) diacylglycerol (1-18:1, 2-18:1) acyltransferase, ER membrane (reversible) (No1)
   triglyceride (1-18:1, 2-18:1, 3-18:1) [endoplasmic reticulum membrane] + 1-acylglycerophosphoethanolamine (18:0) [endoplasmic reticulum membrane] + 0.080221 prot_O94680 [cytoplasm] => diglyceride (1-18:1, 2-18:1) [endoplasmic reticulum membrane] + phosphatidylethanolamine (1-18:0, 2-18:1) [endoplasmic reticulum membrane]
   Genes: LRO1 [PDAT_SCHPO]

348. PE (1-18:0, 2-18:1) diacylglycerol (1-18:1, 2-18:1) acyltransferase, ER membrane (No1)
   diglyceride (1-18:1, 2-18:1) [endoplasmic reticulum membrane] + phosphatidylethanolamine (1-18:0, 2-18:1) [endoplasmic reticulum membrane] + 0.080221 prot_O94680 [cytoplasm] => triglyceride (1-18:1, 2-18:1, 3-18:1) [endoplasmic reticulum membrane] + 1-acylglycerophosphoethanolamine (18:0) [endoplasmic reticulum membrane]
   Genes: LRO1 [PDAT_SCHPO]

349. PE (1-18:1, 2-18:1) diacylglycerol (1-18:1, 2-18:1) acyltransferase, ER membrane (reversible) (No1)
   triglyceride (1-18:1, 2-18:1, 3-18:1) [endoplasmic reticulum membrane] + 1-acylglycerophosphoethanolamine (18:1) [endoplasmic reticulum membrane] + 0.080221 prot_O94680 [cytoplasm] => diglyceride (1-18:1, 2-18:1) [endoplasmic reticulum membrane] + phosphatidylethanolamine (1-18:1, 2-18:1) [endoplasmic reticulum membrane]
   Genes: LRO1 [PDAT_SCHPO]

350. PE (1-18:1, 2-18:1) diacylglycerol (1-18:1, 2-18:1) acyltransferase, ER membrane (No1)
   diglyceride (1-18:1, 2-18:1) [endoplasmic reticulum membrane] + phosphatidylethanolamine (1-18:1, 2-18:1) [endoplasmic reticulum membrane] + 0.080221 prot_O94680 [cytoplasm] => triglyceride (1-18:1, 2-18:1, 3-18:1) [endoplasmic reticulum membrane] + 1-acylglycerophosphoethanolamine (18:1) [endoplasmic reticulum membrane]
   Genes: LRO1 [PDAT_SCHPO]

351. PC (1-16:0, 2-18:1) diacylglycerol (1-18:1, 2-18:1) acyltransferase, ER membrane (reversible) (No1)
   triglyceride (1-18:1, 2-18:1, 3-18:1) [endoplasmic reticulum membrane] + 1-acylglycerophosphocholine (16:0) [endoplasmic reticulum membrane] + 0.080221 prot_O94680 [cytoplasm] => diglyceride (1-18:1, 2-18:1) [endoplasmic reticulum membrane] + phosphatidylcholine (1-16:0, 2-18:1) [endoplasmic reticulum membrane]
   Genes: LRO1 [PDAT_SCHPO]

352. PC (1-16:0, 2-16:1) diacylglycerol (1-18:1, 2-18:1) acyltransferase, ER membrane (No1)
   diglyceride (1-18:1, 2-18:1) [endoplasmic reticulum membrane] + phosphatidylcholine (1-16:0, 2-16:1) [endoplasmic reticulum membrane] + 0.080221 prot_O94680 [cytoplasm] => triglyceride (1-18:1, 2-18:1, 3-16:1) [endoplasmic reticulum membrane] + 1-acylglycerophosphocholine (16:0) [endoplasmic reticulum membrane]
   Genes: LRO1 [PDAT_SCHPO]

353. PC (1-18:0, 2-16:1) diacylglycerol (1-18:1, 2-18:1) acyltransferase, ER membrane (reversible) (No1)
   triglyceride (1-18:1, 2-18:1, 3-16:1) [endoplasmic reticulum membrane] + 1-acylglycerophosphocholine (18:0) [endoplasmic reticulum membrane] + 0.080221 prot_O94680 [cytoplasm] => diglyceride (1-18:1, 2-18:1) [endoplasmic reticulum membrane] + phosphatidylcholine (1-18:0, 2-16:1) [endoplasmic reticulum membrane]
   Genes: LRO1 [PDAT_SCHPO]

354. PC (1-16:1, 2-16:1) diacylglycerol (1-18:1, 2-18:1) acyltransferase, ER membrane (No1)
   diglyceride (1-18:1, 2-18:1) [endoplasmic reticulum membrane] + phosphatidylcholine (1-16:1, 2-16:1) [endoplasmic reticulum membrane] + 0.080221 prot_O94680 [cytoplasm] => triglyceride (1-18:1, 2-18:1, 3-16:1) [endoplasmic reticulum membrane] + 1-acylglycerophosphocholine (16:1) [endoplasmic reticulum membrane]
   Genes: LRO1 [PDAT_SCHPO]

355. PC (1-18:1, 2-16:1) diacylglycerol (1-18:1, 2-18:1) acyltransferase, ER membrane (reversible) (No1)
   triglyceride (1-18:1, 2-18:1, 3-16:1) [endoplasmic reticulum membrane] + 1-acylglycerophosphocholine (18:1) [endoplasmic reticulum membrane] + 0.080221 prot_O94680 [cytoplasm] => diglyceride (1-18:1, 2-18:1) [endoplasmic reticulum membrane] + phosphatidylcholine (1-18:1, 2-16:1) [endoplasmic reticulum membrane]
   Genes: LRO1 [PDAT_SCHPO]

356. PC (1-18:0, 2-16:1) diacylglycerol (1-18:1, 2-18:1) acyltransferase, ER membrane (No1)
   diglyceride (1-18:1, 2-18:1) [endoplasmic reticulum membrane] + phosphatidylcholine (1-18:0, 2-16:1) [endoplasmic reticulum membrane] + 0.080221 prot_O94680 [cytoplasm] => triglyceride (1-18:1, 2-18:1, 3-16:1) [endoplasmic reticulum membrane] + 1-acylglycerophosphocholine (18:0) [endoplasmic reticulum membrane]
   Genes: LRO1 [PDAT_SCHPO]

357. PC (1-18:0, 2-18:1) diacylglycerol (1-18:1, 2-18:1) acyltransferase, ER membrane (reversible) (No1)
   triglyceride (1-18:1, 2-18:1, 3-18:1) [endoplasmic reticulum membrane] + 1-acylglycerophosphocholine (18:0) [endoplasmic reticulum membrane] + 0.080221 prot_O94680 [cytoplasm] => diglyceride (1-18:1, 2-18:1) [endoplasmic reticulum membrane] + phosphatidylcholine (1-18:0, 2-18:1) [endoplasmic reticulum membrane]
   Genes: LRO1 [PDAT_SCHPO]